Base excision repair - Enterococcus mundtii
KEGG pathway emu03410
Organism: Enterococcus mundtii (Prokaryotes > Bacteria > Bacilli > Enterococcus)
Genes are placed on KEGG's reference pathway by orthology. The organism may not use every step.
Class: Genetic Information Processing > Replication and repair

Base excision repair (BER) is the predominant DNA damage repair pathway for the processing of small base lesions, derived from oxidation and alkylation damages. BER is normally defined as DNA repair initiated by lesion-specific DNA glycosylases and completed by either of the two sub-pathways: short-patch BER where only one nucleotide is replaced and long-patch BER where 2-13 nucleotides are replaced. Each sub-pathway of BER relies on the formation of protein complexes that assemble at the site of the DNA lesion and facilitate repair in a coordinated fashion. This process of complex formation appears to provide an increase in specificity and efficiency to the BER pathway, thereby facilitating the maintenance of genome integrity by preventing the accumulation of highly toxic repair intermediates.

Genes
* EMQU_1282: endonuclease III [K10773; EC 3.2.2.-, 4.2.99.18]
* EMQU_2120: uracil-DNA glycosylase [K03648; EC 3.2.2.27]
* EMQU_0944: A/G-specific adenine glycosylase [K03575; EC 3.2.2.31]
* EMQU_2605: DNA-3-methyladenine glycosylase [K03652; EC 3.2.2.21]
* EMQU_1550: formamidopyrimidine-DNA glycosylase [K10563; EC 3.2.2.23, 4.2.99.18]
* tag (EMQU_1873): DNA-3-methyladenine glycosylase I [K01246; EC 3.2.2.20]
* EMQU_0823: uracil-DNA glycosylase [K21929; EC 3.2.2.27]
* EMQU_2115: exodeoxyribonuclease [K01142; EC 3.1.11.2]
* nfo (EMQU_1941): endonuclease IV [K01151; EC 3.1.21.2]
* EMQU_1551: DNA polymerase I [K02335; EC 2.7.7.7]
* recJ (EMQU_1270): single-stranded-DNA-specific exonuclease RecJ [K07462; EC 3.1.-.-]
* ligA (EMQU_1606): DNA ligase [K01972; EC 6.5.1.2]
